Threonine biosynthesis in Olivibacter SDN3

Genome GCF_014334135.1 (Bacteroidota); 3 of 3 orthologous groups present.

- ThrB, Homoserine kinase (COG0083; EC 2.7.1.39): H8S90_RS06560 (WP_187341768.1, 325 aa)
- SrkA, Homoserine kinase (COG2334; EC 2.7.1.39): H8S90_RS17260 (WP_187339098.1, 376 aa)
- ThrC, Threonine synthase (COG0498; EC 4.2.3.1): H8S90_RS06555 (WP_187341767.1, 437 aa)
